Prephenate biosynthesis in Halomonas elongata DSM 2581

Class: Metabolic intermediate biosynthesis. Proteins placed by automatic annotation (unreviewed entries).

Sub-pathway: prephenate from chorismate
Step 1 of 1: chorismate mutase (EC 5.4.99.5); prephenate dehydratase (EC 4.2.1.51). Genes: pheA (HELO_2719, E1V3C4)
  chorismate = prephenate [RHEA:13897]
  prephenate + H(+) = 3-phenylpyruvate + CO2 + H2O [RHEA:21648]

Not placed at a step:
Other members. Genes: HELO_2075 (E1VAB3)
